diacylglycerol and triacylglycerol biosynthesis

Organism: Amborella trichopoda
Source: AmborellaCyc enzyme list, placed on PMN pathways by enzyme name (computationally predicted pathway/genome database)

Reactions in order:
1. an acyl-CoA + sn-glycerol 3-phosphate => a 2-lysophosphatidate + coenzyme A (EC 2.3.1.15; RXN-1381)
   enzyme: acyl-CoA:sn-glycerol-3-phosphate 1-O-acyltransferase, encoded by V1.0_SCAFFOLD00179.5, V1.0_SCAFFOLD00029.356, V1.0_SCAFFOLD00009.182, V1.0_SCAFFOLD00012.248, V1.0_SCAFFOLD00080.52, V1.0_SCAFFOLD00048.62, V1.0_SCAFFOLD00133.34, V1.0_SCAFFOLD00003.239
2. an acyl-CoA + a 2-lysophosphatidate => a phosphatidate + coenzyme A (EC 2.3.1.51; RXN-1623)
   enzyme: acyl-CoA:1-acyl-sn-glycerol-3-phosphate 2-O-acyltransferase, encoded by V1.0_SCAFFOLD00059.136, V1.0_SCAFFOLD00062.161, V1.0_SCAFFOLD00018.19, V1.0_SCAFFOLD00182.10, V1.0_SCAFFOLD00021.36
3. H2O + a phosphatidate => phosphate + a 1,2-diacyl-sn-glycerol (EC 3.1.3.4; PHOSPHATIDATE-PHOSPHATASE-RXN)
   enzyme: phosphatidate phosphatase, encoded by V1.0_SCAFFOLD00034.86, V1.0_SCAFFOLD00184.18, V1.0_SCAFFOLD00126.58, V1.0_SCAFFOLD00080.51, V1.0_SCAFFOLD00108.17, V1.0_SCAFFOLD00007.257, V1.0_SCAFFOLD00032.80, V1.0_SCAFFOLD00011.60, V1.0_SCAFFOLD00133.48
   follows step 4
4. CTP + a 1,2-diacyl-sn-glycerol => CDP + a phosphatidate + H+ (EC 2.7.1.174; RXN-12959)
   no enzyme is linked to this step in the database
5. 2 1,2-diacyl-sn-glycerol <=> a triacyl-sn-glycerol + a 2-acylglycerol (EC 2.3.1; RXN-12383)
   no enzyme is linked to this step in the database
   follows step 3
6. a phosphatidylcholine + a 1,2-diacyl-sn-glycerol => a triacyl-sn-glycerol + a 2-lysophosphatidylcholine (EC 2.3.1.158; RXN-1641)
   enzyme: Phospholipid:diacylglycerol acyltransferase, encoded by V1.0_SCAFFOLD00040.301, V1.0_SCAFFOLD00024.191, V1.0_SCAFFOLD00067.179
   follows step 3
7. a 1,2-diacyl-sn-glycerol + an acyl-CoA => a triacyl-sn-glycerol + coenzyme A (EC 2.3.1.20; DIACYLGLYCEROL-O-ACYLTRANSFERASE-RXN)
   enzyme: acyl-CoA:diacylglycerol acyltransferase, encoded by V1.0_SCAFFOLD00045.111, V1.0_SCAFFOLD00016.141, V1.0_SCAFFOLD00022.115, V1.0_SCAFFOLD00036.77, V1.0_SCAFFOLD00007.229, V1.0_SCAFFOLD00007.228, V1.0_SCAFFOLD00024.191, V1.0_SCAFFOLD00111.134, V1.0_SCAFFOLD00057.149, V1.0_SCAFFOLD00057.151, V1.0_SCAFFOLD00033.96, V1.0_SCAFFOLD00021.259
   follows step 3

Genes (36): V1.0_SCAFFOLD00179.5, V1.0_SCAFFOLD00029.356, V1.0_SCAFFOLD00009.182, V1.0_SCAFFOLD00012.248, V1.0_SCAFFOLD00080.52, V1.0_SCAFFOLD00048.62, V1.0_SCAFFOLD00133.34, V1.0_SCAFFOLD00003.239, V1.0_SCAFFOLD00059.136, V1.0_SCAFFOLD00062.161, V1.0_SCAFFOLD00018.19, V1.0_SCAFFOLD00182.10, V1.0_SCAFFOLD00021.36, V1.0_SCAFFOLD00034.86, V1.0_SCAFFOLD00184.18, V1.0_SCAFFOLD00126.58, V1.0_SCAFFOLD00080.51, V1.0_SCAFFOLD00108.17, V1.0_SCAFFOLD00007.257, V1.0_SCAFFOLD00032.80, V1.0_SCAFFOLD00011.60, V1.0_SCAFFOLD00133.48, V1.0_SCAFFOLD00040.301, V1.0_SCAFFOLD00024.191, V1.0_SCAFFOLD00067.179, V1.0_SCAFFOLD00045.111, V1.0_SCAFFOLD00016.141, V1.0_SCAFFOLD00022.115, V1.0_SCAFFOLD00036.77, V1.0_SCAFFOLD00007.229, V1.0_SCAFFOLD00007.228, V1.0_SCAFFOLD00111.134, V1.0_SCAFFOLD00057.149, V1.0_SCAFFOLD00057.151, V1.0_SCAFFOLD00033.96, V1.0_SCAFFOLD00021.259

Identifier: TRIGLSYN-PWY
Synonyms: triglyceride biosynthesis; Kennedy pathway; TAG biosynthesis
Pathway class: Fatty Acid and Lipid Biosynthesis
Linked pathways: a triacyl-sn-glycerol -> triacylglycerol degradation
Evidence in the reference record: experimental
References: PMID 22910056, 16135509, 2542283, 19150427

Summary (from the reference record of this pathway):
Triacylglycerol (TAG) is the major lipid reserve in plants and animals. The assembly of TAG occurs in the endoplasmic reticulum (ER). Four consecutive reactions are catalyzed by ER membrane bound enzymes. The two intermediates, phosphatidate and 1,2-diacylglycerol, are also substrates for the synthesis of membrane lipids glycosylglycerides and phosphoglycerides. Thus, the last step in the pathway, catalyzed by diacylglycerol acyltransferase, is the only dedicated step in triacylglycerol synthesis. The traditional Kennedy pathway does not include the reaction (EC 2.3.1.158, phospholipid:diacylglycerol acyltransferase, PDAT) where phospholipid is utilized as the acyl donor in TAG formation. The role of the PDAT route in TAG biosynthesis was clearly shown in yeast[PMID 10829075]. PDAT activity in plants was demonstrated in a few oil seed plants including caster bean[PMID 10829075]. The caster bean seeds have a high content of ricinoleat in the seed oil. Ricinoleat and other unusual fatty acids are modified from acyl groups linked to phospholipids, and transferred to TAG afterwards. PDAT was proposed playing an important role in the last step. However, the contribution of PDAT to TAG biosynthesis in other plants is not clear. Overexpressing or knockout of the Arabidopsis PDAT had no effect on TAG biosynthesis[PMID 15247387, 15907694]. The constitution of different species of saturated and unsaturated fatty acids at the sn-1, sn-2, and sn-3 positions of the glycerol backbone varies among different plants, and is determined by substrate specificities of the three acyltransferases involved in this pathway. The composition of distinct fatty acids in TAG determines the quality and property of lipids of different plants, and also contributes to cold temperature sensitivity of different plants.
